Cyanoamino acid metabolism in Bacillus massiliglaciei
Subsystem of 1816693.3 (emmamglass/ProbioticsAndWomensHealth), a genome-scale metabolic model of Bacillus massiliglaciei. It holds 4 reactions and 8 genes.
The model file names no subsystems; reactions are grouped by the subsystem or pathway that their identifiers have in BiGG, VMH, KEGG or MetaCyc, so a group may be only a fragment of its pathway.
Gene identifiers with a prefix, such as bmur:ABE28_013400, appear to be sequence matches in KEGG and can belong to other species.

1. (5-Glutamyl)-peptide:amino-acid 5-glutamyltransferase, EC 2.3.2.2
   L-3-Cyanoalanine + L-Glutamate <=> gamma-Glutamyl-beta-cyanoalanine + H2O  (cytosol)
   Genes: bmur:ABE28_013400 or pbv:AR543_06835 or bon:A361_24670 or bli:BL02481

2. Formamidase, EC 3.5.1.49
   Formamide + H2O => NH3 + Formate  (cytosol)
   Genes: bfx:BC359_20605 or reh:H16_B0476

3. (R)-Prunasin beta-D-glucohydrolase, EC 3.2.1.118
   H2O + (R)-Prunasin <=> Mandelonitrile + ALPHA-D-GLUCOSE  (cytosol)
   Genes: mfol:DXT68_14260 or now:GBF35_11770

4. amygdalin beta-glucosidase, EC 3.2.1.117
   (R)-Prunasin + ALPHA-D-GLUCOSE <=> (R)-Amygdalin + H2O  (cytosol)
   Genes: mfol:DXT68_14260 or now:GBF35_11770